Thiamine metabolism in Vibrio splendidus
Subsystem of Vibrio_splendidus_S43_bc38_testmultiplegenomes (TheMEMOLab/SalmonMicrobialGenomeAtlas_SMGA), a genome-scale metabolic model of Vibrio splendidus. It holds 9 reactions and 8 genes.

1. 4-amino-2-methyl-5-phosphomethylpyrimidine synthetase
   5-amino-1-(5-phospho-D-ribosyl)imidazole + H2O + NAD+ → 4-Amino-2-methyl-5-phosphomethylpyrimidine + 2 Formate + 3 H+ + NADH  (cytosol)
   Genes: Vibrio_splendidus_S43_bc38__testmultiplegenomes.RAST.CDS.25

2. phosphomethylpyrimidine kinase, EC 2.7.4.7
   4-Amino-2-methyl-5-phosphomethylpyrimidine + ATP → 2-Methyl-4-amino-5-hydroxymethylpyrimidine diphosphate + ADP  (cytosol)
   Genes: Vibrio_splendidus_S43_bc38__testmultiplegenomes.RAST.CDS.4823

3. thiamine-phosphate diphosphorylase, EC 2.5.1.3
   2-Methyl-4-amino-5-hydroxymethylpyrimidine diphosphate + 4-Methyl-5-(2-phosphoethyl)-thiazole + H+ → Diphosphate + Thiamin monophosphate  (cytosol)
   Genes: Vibrio_splendidus_S43_bc38__testmultiplegenomes.RAST.CDS.4830 or Vibrio_splendidus_S43_bc38__testmultiplegenomes.RAST.CDS.26

4. thiamine-phosphate kinase, EC 2.7.4.16
   ATP + Thiamin monophosphate → ADP + Thiamine diphosphate  (cytosol)
   Genes: Vibrio_splendidus_S43_bc38__testmultiplegenomes.RAST.CDS.666

5. 4-amino-2-methyl-5-phosphomethylpyrimidine synthetase
   5-amino-1-(5-phospho-D-ribosyl)imidazole + S-Adenosyl-L-methionine → 4-Amino-2-methyl-5-phosphomethylpyrimidine + carbon monoxide + 5-Deoxyadenosine + Formate + 2 H+ + L-methionine  (cytosol)
   Genes: Vibrio_splendidus_S43_bc38__testmultiplegenomes.RAST.CDS.25

6. thiamine kinase, EC 2.7.1.89
   ATP + Thiamin → ADP + H+ + Thiamin monophosphate  (cytosol)
   Genes: Vibrio_splendidus_S43_bc38__testmultiplegenomes.RAST.CDS.2202

7. thiaminase, EC 3.5.99.2
   H2O + Thiamin → 4-Amino-5-hydroxymethyl-2-methylpyrimidine + 4-Methyl-5-(2-hydroxyethyl)-thiazole + H+  (cytosol)
   Genes: Vibrio_splendidus_S43_bc38__testmultiplegenomes.RAST.CDS.4827

8. hydroxymethylpyrimidine kinase (ATP), EC 2.7.1.49
   4-Amino-5-hydroxymethyl-2-methylpyrimidine + ATP → 4-Amino-2-methyl-5-phosphomethylpyrimidine + ADP + H+  (cytosol)
   Genes: Vibrio_splendidus_S43_bc38__testmultiplegenomes.RAST.CDS.4823

9. hydroxyethylthiazole kinase, EC 2.7.1.50
   4-Methyl-5-(2-hydroxyethyl)-thiazole + ATP → 4-Methyl-5-(2-phosphoethyl)-thiazole + ADP + H+  (cytosol)
   Genes: Vibrio_splendidus_S43_bc38__testmultiplegenomes.RAST.CDS.4828

Genes: Vibrio_splendidus_S43_bc38__testmultiplegenomes.RAST.CDS.25, Vibrio_splendidus_S43_bc38__testmultiplegenomes.RAST.CDS.4828, Vibrio_splendidus_S43_bc38__testmultiplegenomes.RAST.CDS.4823, Vibrio_splendidus_S43_bc38__testmultiplegenomes.RAST.CDS.2202, Vibrio_splendidus_S43_bc38__testmultiplegenomes.RAST.CDS.4827, Vibrio_splendidus_S43_bc38__testmultiplegenomes.RAST.CDS.666, Vibrio_splendidus_S43_bc38__testmultiplegenomes.RAST.CDS.4830, Vibrio_splendidus_S43_bc38__testmultiplegenomes.RAST.CDS.26